Protein homeostasis > proteolysis > protease inhibitor activities > Kunitz protease inhibitor
Citrus clementina, MapMan bin assignment (PLAZA 5.0)

Identifier: 19.4.6.2
Parent bin: Protein homeostasis > proteolysis > protease inhibitor activities

Genes assigned to this bin (33):
Ciclev10022911m.g, Ciclev10023253m.g, Ciclev10023287m.g, Ciclev10023442m.g, Ciclev10023565m.g, Ciclev10023581m.g, Ciclev10023590m.g, Ciclev10023623m.g, Ciclev10023743m.g, Ciclev10023748m.g, Ciclev10024096m.g, Ciclev10024528m.g, LOC18036598, LOC18041660, LOC18046255, LOC18046257, LOC18048902, LOC18048905, LOC18048908, LOC18048909, LOC18048910, LOC18048911, LOC18049566, LOC18049567, LOC18049570,
LOC18049573, LOC18049574, LOC18049575, LOC18049576, LOC18049579, LOC18050005, LOC18050007, LOC18051686
